L-histidine degradation into L-glutamate in Dickeya chrysanthemi Ech1591

Class: Amino-acid degradation. Proteins placed by automatic annotation (unreviewed entries).

Sub-pathway: N-formimidoyl-L-glutamate from L-histidine
Step 1 of 3: histidine ammonia-lyase (EC 4.3.1.3). Genes: hutH (Dd1591_1264, C6CQD3)
  L-histidine = trans-urocanate + NH4(+) [RHEA:21232]
Step 2 of 3: urocanate hydratase (EC 4.2.1.49). Genes: hutU (Dd1591_1265, C6CQD4)
  4-imidazolone-5-propanoate = trans-urocanate + H2O [RHEA:13101]
Step 3 of 3: imidazolonepropionase (EC 3.5.2.7). Genes: hutI (Dd1591_1253, C6CQC2)
  4-imidazolone-5-propanoate + H2O = N-formimidoyl-L-glutamate [RHEA:23660]
